L-phenylalanine biosynthesis in Puniceibacterium sediminis

Class: Amino-acid biosynthesis. Proteins placed by automatic annotation (unreviewed entries).

Sub-pathway: phenylpyruvate from prephenate
Step 1 of 1: prephenate dehydratase (EC 4.2.1.51). Genes: SAMN06265370_11386 (A0A238XXA0)
  prephenate + H(+) = 3-phenylpyruvate + CO2 + H2O [RHEA:21648]
